Pathway: Sulfur relay system - Shewanella amazonensis
KEGG pathway saz04122
Organism: Shewanella amazonensis (Prokaryotes > Bacteria > other Gammaproteobacteria > Shewanella)
Genes are placed on KEGG's reference pathway by orthology. The organism may not use every step.
Class: Genetic Information Processing > Folding, sorting and degradation

Ubiquitin and ubiquitin-like proteins (Ubls) are signalling messengers that control many cellular functions, such as cell proliferation, apoptosis, and DNA repair. It is suggested that Ub-protein modification evolved from prokaryotic sulfurtransfer systems. Molybdenum cofactor (Moco) and thiamin are sulfur-containing cofactors whose biosynthesis includes a key sulfur transfer step that uses unique sulfur carrier proteins, MoaD and ThiS. Ubiquitin, MoaD, and ThiS are all structurally related proteins whose C-termini are activated through adenylation by homologous E1-like enzymes. s2T biosynthesis may share similar chemistry with Moco and thiamin synthesis. In Saccharomyces cerevisiae, Urm1 and Uba4 function as part of a ubl protein conjugation system, though they have sequence homology to bacterial sulfur-transfer enzymes and the ability to function in sulfur transfer.

Interactions and regulation (reference wiring, genes placed by orthology):
Sama_1293 [iscS]/Sama_1506 [iscS] activates Sama_0029 [tusA]/Sama_1912 [tusA].
Sama_0029 [tusA]/Sama_1912 [tusA] activates Sama_1781 [tusD].
Sama_1781 [tusD] activates Sama_1780 [tusC] and Sama_1778 [tusE].
Sama_1778 [tusE] activates Sama_2062 [mnmA] by binding.
Sama_3527 [moaD] binds Sama_0137 [moeB].
Sama_3527 [moaD] activates Sama_3528 [MOCS2B].
Sama_1293 [iscS]/Sama_1506 [iscS] activates Sama_0137 [moeB].
Sama_1779 [tusB] activates Sama_1780 [tusC].
Sama_1293 [iscS]/Sama_1506 [iscS] activates Sama_2431 [thiI].
Sama_2431 [thiI] binds Sama_1858 [thiF].
Sama_1857 [thiS] activates Sama_1858 [thiF].

Genes:
Sama_1293: cysteine desulfurase [K04487; EC 2.8.1.7]
Sama_1506: Cysteine desulfurase [K04487; EC 2.8.1.7]
Sama_0029: redox protein regulator of disulfide bond formation [K04085; EC 2.8.1.-]
Sama_1912: conserved hypothetical protein [K04085; EC 2.8.1.-]
Sama_1779: putative uncharacterized protein involved in oxidation of intracellular sulfur [K07237]
Sama_1780: putative uncharacterized protein involved in oxidation of intracellular sulfur [K07236]
Sama_1781: DsrE-related protein [K07235; EC 2.8.1.-]
Sama_1778: DsrC-like protein [K11179; EC 2.8.1.-]
Sama_2062: tRNA (5-methylaminomethyl-2-thiouridylate)-methyltransferase [K00566; EC 2.8.1.13]
Sama_3528: molybdopterin synthase subunit MoaE [K03635; EC 2.8.1.12]
Sama_3524: GTP cyclohydrolase subunit MoaA [K03639; EC 4.1.99.22]
Sama_0119: molybdenum cofactor biosynthesis protein A, putative [K03639; EC 4.1.99.22]
Sama_3527: molybdopterin synthase subunit MoaD [K03636]
Sama_0137: [molybdopterin synthase] sulfurylase [K21029; EC 2.7.7.80]
Sama_3526: GTP cyclohydrolase subunit MoaC [K03637; EC 4.6.1.17]
Sama_0068: molybdopterin adenylyltransferase [K03831; EC 2.7.7.75]
Sama_3525: molybdenum cofactor biosynthesis protein B [K03638; EC 2.7.7.75]
Sama_2431: thiamine biosynthesis/tRNA modification protein ThiI [K03151; EC 2.8.1.4]
Sama_1857: thiamine biosynthesis protein ThiS [K03154]
Sama_1858: thiF protein, putative [K03148; EC 2.7.7.73]
